L-histidine biosynthesis in Streptococcus vicugnae

Class: Amino-acid biosynthesis. Proteins placed by automatic annotation (unreviewed entries).

Sub-pathway: L-histidine from 5-phospho-alpha-D-ribose 1-diphosphate
Step 1 of 9: ATP phosphoribosyltransferase (EC 2.4.2.17). Genes: hisG (E0E04_03980, A0A4R5G5V3)
  1-(5-phospho-beta-D-ribosyl)-ATP + diphosphate = 5-phospho-alpha-D-ribose 1-diphosphate + ATP [RHEA:18473]
Step 2 of 9: phosphoribosyl-ATP diphosphatase (EC 3.6.1.31). Genes: hisE (E0E04_03940, A0A4R5G577)
  1-(5-phospho-beta-D-ribosyl)-ATP + H2O = 1-(5-phospho-beta-D-ribosyl)-5'-AMP + diphosphate + H(+) [RHEA:22828]
Step 3 of 9: phosphoribosyl-AMP cyclohydrolase (EC 3.5.4.19); phosphoribosyl-ATP diphosphatase (EC 3.6.1.31). Genes: hisI (E0E04_03945, A0A4R5G506)
  1-(5-phospho-beta-D-ribosyl)-5'-AMP + H2O = 1-(5-phospho-beta-D-ribosyl)-5-[(5-phospho-beta-D-ribosylamino)methylideneamino]imidazole-4-carboxamide [RHEA:20049]
  1-(5-phospho-beta-D-ribosyl)-ATP + H2O = 1-(5-phospho-beta-D-ribosyl)-5'-AMP + diphosphate + H(+) [RHEA:22828]
Step 4 of 9: 1-(5-phosphoribosyl)-5-[(5-phosphoribosylamino)methylideneamino]imidazole-4-carboxamide isomerase (EC 5.3.1.16). Genes: hisA (E0E04_03955, A0A4R5G663)
  1-(5-phospho-beta-D-ribosyl)-5-[(5-phospho-beta-D-ribosylamino)methylideneamino]imidazole-4-carboxamide = 5-[(5-phospho-1-deoxy-D-ribulos-1-ylimino)methylamino]-1-(5-phospho-beta-D-ribosyl)imidazole-4-carboxamide [RHEA:15469]
Step 5 of 9: imidazole glycerol-phosphate synthase (EC 4.3.2.10). Genes: hisF (E0E04_03950, A0A4R5G574)
  5-[(5-phospho-1-deoxy-D-ribulos-1-ylimino)methylamino]-1-(5-phospho-beta-D-ribosyl)imidazole-4-carboxamide + L-glutamine = D-erythro-1-(imidazol-4-yl)glycerol 3-phosphate + 5-amino-1-(5-phospho-beta-D-ribosyl)imidazole-4-carboxamide + L-glutamate + H(+) [RHEA:24793]
Step 5 of 9: imidazole glycerol-phosphate synthase (EC 4.3.2.10); glutaminase (EC 3.5.1.2). Genes: hisH (E0E04_03960, A0A4V2ZCL9)
  5-[(5-phospho-1-deoxy-D-ribulos-1-ylimino)methylamino]-1-(5-phospho-beta-D-ribosyl)imidazole-4-carboxamide + L-glutamine = D-erythro-1-(imidazol-4-yl)glycerol 3-phosphate + 5-amino-1-(5-phospho-beta-D-ribosyl)imidazole-4-carboxamide + L-glutamate + H(+) [RHEA:24793]
  L-glutamine + H2O = L-glutamate + NH4(+) [RHEA:15889]
Step 6 of 9: imidazoleglycerol-phosphate dehydratase (EC 4.2.1.19). Genes: hisB (E0E04_03965, A0A4R5G6M9)
  D-erythro-1-(imidazol-4-yl)glycerol 3-phosphate = 3-(imidazol-4-yl)-2-oxopropyl phosphate + H2O [RHEA:11040]
Step 8 of 9: histidinol-phosphatase (EC 3.1.3.15). Genes: E0E04_02975 (A0A4V2ZCN3)
  L-histidinol phosphate + H2O = L-histidinol + phosphate [RHEA:14465]
Step 9 of 9: histidinol dehydrogenase (EC 1.1.1.23). Genes: hisD (E0E04_03975, A0A4R5G6G6)
  L-histidinol + 2 NAD(+) + H2O = L-histidine + 2 NADH + 3 H(+) [RHEA:20641]

Not placed at a step:
Other members. Genes: hisZ (E0E04_03985, A0A4R5G508)
